Glycosaminoglycan degradation - Chamaea fasciata (wrentit)
KEGG pathway cfai00531
Organism: Chamaea fasciata (wrentit) (Eukaryotes > Animals > Birds > Passeriformes)
Derived from the reference map by orthology, which does not show that the pathway is active here.
Only part of this genome's gene assignments is listed here.
Class: Metabolism > Glycan biosynthesis and metabolism

[Heparan sulfate degradation (module M00078, complete in this genome)]
Step 1: Heparan sulfate <=> (GlcA)2 (GlcN)1 (GlcNAc)1 (LIdoA)1 (S)4. Heparan sulfate + H2O <=> Heparan sulfate + G13034 (R07811, EC 3.2.1.166, 3.2.1.-). Catalysed by heparanase: HPSE (136291421); heparanase 2: HPSE2 (136293934).
Step 2: (GlcA)2 (GlcN)1 (GlcNAc)1 (LIdoA)1 (S)4 => (GlcA)2 (GlcN)1 (GlcNAc)1 (LIdoA)1 (S)3. G13034 + H2O <=> G13035 + Sulfate (R07812, EC 3.1.6.13). Catalysed by iduronate 2-sulfatase: IDS (136300181).
Step 3: (GlcA)2 (GlcN)1 (GlcNAc)1 (LIdoA)1 (S)3 => (GlcA)2 (GlcN)1 (GlcNAc)1 (S)3. G13035 + H2O <=> G13036 + L-Iduronic acid (R07813, EC 3.2.1.76). Catalysed by L-iduronidase: IDUA (136288434).
Step 4: (GlcA)2 (GlcN)1 (GlcNAc)1 (S)3 => (GlcA)2 (GlcN)1 (GlcNAc)1 (S)2. G13036 + H2O <=> G13037 + Sulfate (R07814, EC 3.10.1.1). Catalysed by N-sulfoglucosamine sulfohydrolase: SGSH (136298994).
Step 5: (GlcA)2 (GlcN)1 (GlcNAc)1 (S)2 => (GlcA)2 (GlcNAc)2 (S)2. Acetyl-CoA + G13037 <=> CoA + G13038 (R07815, EC 2.3.1.78). Catalysed by heparan-alpha-glucosaminide N-acetyltransferase: HGSNAT (136291285).
Step 6: (GlcA)2 (GlcNAc)2 (S)2 => (GlcA)2 (GlcNAc)1 (S)2. G13038 + H2O <=> G13039 + N-Acetyl-D-glucosamine (R07816, EC 3.2.1.50). Catalysed by alpha-N-acetylglucosaminidase: NAGLU (136301973).
Step 7: (GlcA)2 (GlcNAc)1 (S)2 => (GlcA)2 (GlcNAc)1 (S)1. Reaction R07817.
Step 8: (GlcA)2 (GlcNAc)1 (S)1 => (GlcA)1 (GlcNAc)1 (S)1. G13040 + H2O <=> G09660 + D-Glucuronate (R07818, EC 3.2.1.31). Catalysed by beta-glucuronidase: GUSB (136299977).
Step 9: (GlcA)1 (GlcNAc)1 (S)1 => (GlcA)1 (GlcNAc)1. G09660 + H2O <=> G02632 + Sulfate (R07819, EC 3.1.6.14). Catalysed by N-acetylglucosamine-6-sulfatase: GNS (136289413).

[Dermatan sulfate degradation (module M00076, complete in this genome)]
Step 1: Dermatan sulfate => (GalNAc)2 (GlcA)1 (LIdoA)1 (S)3. Reaction R07820.
Step 2: (GalNAc)2 (GlcA)1 (LIdoA)1 (S)3 => (GalNAc)2 (GlcA)1 (LIdoA)1 (S)2. G13041 + H2O <=> G13042 + Sulfate (R07821, EC 3.1.6.13). Catalysed by iduronate 2-sulfatase: IDS.
Step 3: (GalNAc)2 (GlcA)1 (LIdoA)1 (S)2 => (GalNAc)2 (GlcA)1 (S)2. G13042 + H2O <=> G12336 + L-Iduronic acid (R07822, EC 3.2.1.76). Catalysed by L-iduronidase: IDUA.
Step 4: (GalNAc)2 (GlcA)1 (S)2 => (GalNAc)2 (GlcA)1 (S)1. G12336 + H2O <=> G13043 + Sulfate (R07823, EC 3.1.6.12). Catalysed by arylsulfatase B: ARSB (136288292).
Step 5: (GalNAc)2 (GlcA)1 (S)1 => DWA-2. G13043 + H2O <=> DWA-2 + N-Acetylgalactosamine (R07824, EC 3.2.1.35). Catalysed by hyaluronoglucosaminidase: SPAM1 (136289316), 136290143, HYAL2 (136296350), HYAL1 (136296351), HYAL3 (136296445).

[Keratan sulfate degradation (module M00079, complete in this genome)]
Step 1: Keratan sulfate => (Gal)2 (GlcNAc)2 (S)3. Reaction R07805.
Step 2: (Gal)2 (GlcNAc)2 (S)3 => (Gal)2 (GlcNAc)2 (S)2. G01945 + H2O <=> G01977 + Sulfate (R07806, EC 3.1.6.4). Catalysed by N-acetylgalactosamine-6-sulfatase: GALNS (136295992).
Step 3: (Gal)2 (GlcNAc)2 (S)2 => (Gal)1 (GlcNAc)2 (S)2. G01977 + H2O <=> G13073 + D-Galactose (R07807, EC 3.2.1.23). Catalysed by beta-galactosidase: GLB1 (136294950).
Step 4: (Gal)1 (GlcNAc)2 (S)2 => (Gal)1 (GlcNAc)2 (S)1. G13073 + H2O <=> G13074 + Sulfate (R07808, EC 3.1.6.14). Catalysed by N-acetylglucosamine-6-sulfatase: GNS.
Step 5: (Gal)1 (GlcNAc)2 (S)1 => (Gal)1 (GlcNAc)1 (S)1. Reaction R07809.

[Further reactions]
- (GalNAc)2 (GlcA)1 (S)2 => DWA-2. G12336 + H2O <=> DWA-2 + N-Acetylgalactosamine 4-sulfate (R07825, EC 3.2.1.35). Catalysed by hyaluronoglucosaminidase: SPAM1, 136290143, HYAL2, HYAL1, HYAL3.
- Hyaluronic acid => (GlcA)2 (GlcNAc)2. Hyaluronic acid + H2O <=> Hyaluronic acid + G00526 (R10905, EC 3.2.1.35). Catalysed by hyaluronoglucosaminidase: SPAM1, 136290143, HYAL2, HYAL1, HYAL3.
- (GlcA)2 (GlcNAc)2 => (GlcA)1 (GlcNAc)2. G00526 + H2O <=> G00711 + D-Glucuronate (R10830, EC 3.2.1.31). Catalysed by beta-glucuronidase: GUSB.

[Modules complete in this genome]
- Dermatan sulfate degradation (M00076)
- Chondroitin sulfate degradation (M00077)
- Heparan sulfate degradation (M00078)
- Keratan sulfate degradation (M00079)
